Organism: Glycine max
Source: PlantRegMap
Method: promoter motif matches that lie in conserved elements or pass the FunTFBS conservation filter

Targets with a functional binding site (FunTFBS) (50):
Glyma.19G033500, Glyma.15G180900, Glyma.19G172200, Glyma.20G067800, Glyma.16G118100, Glyma.20G089500, Glyma.15G014400, Glyma.15G215800, Glyma.13G359500, Glyma.06G110400, Glyma.04G036600, Glyma.09G034600, Glyma.09G072100, Glyma.04G052000, Glyma.02G222400, Glyma.09G131500, Glyma.10G198200, Glyma.03G222000, Glyma.05G118300, Glyma.03G171100, Glyma.17G181500, Glyma.01G211200, Glyma.04G060000, Glyma.01G015000, Glyma.16G164700,
Glyma.09G107000, Glyma.13G131800, Glyma.18G129600, Glyma.20G098700, Glyma.06G285900, Glyma.02G305300, Glyma.11G030500, Glyma.08G075200, Glyma.04G136700, Glyma.12G050700, Glyma.06G229100, Glyma.11G126100, Glyma.08G337100, Glyma.10G057000, Glyma.10G035500, Glyma.08G175500, Glyma.04G231000, Glyma.14G092300, Glyma.07G237700, Glyma.15G250500, Glyma.11G223000, Glyma.13G038800, Glyma.13G360600, Glyma.02G176100, Glyma.14G106700

Targets with a motif in a conserved element (182):
Glyma.07G061900, Glyma.20G029600, Glyma.17G255800, Glyma.15G211000, Glyma.18G160300, Glyma.17G036200, Glyma.02G206100, Glyma.07G078400, Glyma.12G013100, Glyma.17G090900, Glyma.06G178000, Glyma.12G043200, Glyma.16G217700, Glyma.20G091200, Glyma.01G105400, Glyma.11G186500, Glyma.16G121200, Glyma.10G124000, Glyma.09G161000, Glyma.07G043600, Glyma.02G177700, Glyma.11G117800, Glyma.15G002100, Glyma.03G105800, Glyma.07G076100,
Glyma.17G176600, Glyma.09G073700, Glyma.15G255500, Glyma.16G210400, Glyma.12G207100, Glyma.15G060200, Glyma.02G305600, Glyma.09G030500, Glyma.09G137600, Glyma.08G203000, Glyma.20G213900, Glyma.10G286100, Glyma.17G133600, Glyma.16G143800, Glyma.13G127000, Glyma.16G087900, Glyma.04G241300, Glyma.03G157500, Glyma.01G117700, Glyma.11G012300, Glyma.05G138600, Glyma.06G199700, Glyma.01G022000, Glyma.17G139500, Glyma.13G028300,
Glyma.U027600, Glyma.U029400, Glyma.06G132200, Glyma.10G104800, Glyma.03G136400, Glyma.10G029600, Glyma.09G161500, Glyma.10G237800, Glyma.08G082300, Glyma.17G190300, Glyma.07G237400, Glyma.08G354700, Glyma.06G140800, Glyma.09G073000, Glyma.14G124200, Glyma.03G230900, Glyma.06G000900, Glyma.13G238900, Glyma.19G004700, Glyma.09G109500, Glyma.01G136900, Glyma.06G049700, Glyma.12G163900, Glyma.03G198900, Glyma.13G254500,
Glyma.20G037800, Glyma.13G313300, Glyma.20G021900, Glyma.11G208000, Glyma.02G250700, Glyma.05G028100, Glyma.10G023500, Glyma.13G243500, Glyma.15G070200, Glyma.07G032100, Glyma.15G076600, Glyma.06G131300, Glyma.04G004100, Glyma.05G203700, Glyma.16G145400, Glyma.08G314300, Glyma.19G143900, Glyma.13G244500, Glyma.02G157400, Glyma.15G198900, Glyma.17G233200, Glyma.07G140600, Glyma.16G011500, Glyma.17G170000, Glyma.12G078100,
Glyma.05G074900, Glyma.11G097600, Glyma.06G285600, Glyma.01G168400, Glyma.18G156400, Glyma.14G115300, Glyma.06G122900, Glyma.01G164000, Glyma.11G075000, Glyma.04G105300, Glyma.11G140500, Glyma.11G079500, Glyma.18G088400, Glyma.16G196200, Glyma.14G147300, Glyma.13G111800, Glyma.19G158300, Glyma.19G237500, Glyma.05G198600, Glyma.10G002500, Glyma.11G018200, Glyma.06G001000, Glyma.03G172400, Glyma.18G108700, Glyma.10G044200,
Glyma.13G071400, Glyma.06G003100, Glyma.15G051800, Glyma.07G103600, Glyma.17G245200, Glyma.16G178800, Glyma.06G136000, Glyma.13G036800, Glyma.08G359000, Glyma.08G220200, Glyma.07G092100, Glyma.14G174100, Glyma.U013900, Glyma.05G031000, Glyma.20G002600, Glyma.17G212200, Glyma.03G133100, Glyma.05G033600, Glyma.15G101000, Glyma.06G254000, Glyma.04G081000, Glyma.16G206200, Glyma.01G229500, Glyma.U034400, Glyma.03G175100,
Glyma.11G145600, Glyma.05G051600, Glyma.15G164200, Glyma.07G220200, Glyma.11G235100, Glyma.20G107600, Glyma.05G199300, Glyma.17G178000, Glyma.12G207000, Glyma.15G013300, Glyma.07G219600, Glyma.08G207700, Glyma.18G041300, Glyma.12G064000, Glyma.17G097300, Glyma.20G075500, Glyma.01G066900, Glyma.14G168600, Glyma.07G057200, Glyma.12G232100, Glyma.01G051000, Glyma.14G121900, Glyma.14G219700, Glyma.07G175200, Glyma.20G018500,
Glyma.09G074500, Glyma.20G017800, Glyma.10G127000, Glyma.09G135000, Glyma.07G137400, Glyma.05G029700, Glyma.U029800

Regulon: Glyma.19G137800 targets
